EMBL GEMs Nocardia brasiliensis ATCC 700358 HUJEG 1: Glycine and Serine Metabolism
Organism: Nocardia brasiliensis ATCC 700358 HUJEG 1
11 reactions and 17 genes.
The model file names no subsystems; reactions are grouped by the subsystem or pathway that their identifiers have in BiGG, VMH, KEGG or MetaCyc, so a group may be only a fragment of its pathway.

reaction | equation | compartment | EC | gene rule | PMID
D-serine dehydrogenase | NADP+ + D-Serine ⇌ 2-Aminomalonate semialdehyde + H+ + NADPH | cytosol | - | WP_014987602.1 or WP_014988589.1 | -
L-serine dehydrogenase | NADP+ + L-Serine ⇌ 2-Aminomalonate semialdehyde + H+ + NADPH | cytosol | 1.1.1.276 | WP_014987602.1 or WP_014988589.1 | -
Glycerate kinase | ATP + (R)-Glycerate → D-Glycerate 2-phosphate + ADP + H+ | cytosol | 2.7.1.31 | WP_014982906.1 or WP_014984063.1 | -
Phosphoglycerate dehydrogenase | 3-Phospho-D-glycerate + NAD+ → 3-Phosphohydroxypyruvate + H+ + NADH | cytosol | 1.1.1.95 | WP_014985092.1 or WP_014987151.1 | -
Phosphoserine transaminase | 3-Phosphohydroxypyruvate + L-Glutamate → 2-Oxoglutarate + O-Phospho-L-serine | cytosol | 2.6.1.52 | WP_014981559.1 | -
Phosphoserine phosphatase (L-serine) | H2O + O-Phospho-L-serine → Phosphate + L-Serine | cytosol | 3.1.3.3 | WP_014987236.1 or CEQ30_RS32725 | -
Glycine hydroxymethyltransferase, reversible | L-Serine + 5,6,7,8-Tetrahydrofolate ⇌ Glycine + H2O + 5,10-Methylenetetrahydrofolate | cytosol | 2.1.2.1 | WP_014984501.1 or WP_014985140.1 or WP_014988060.1 | -
Glycine C-acetyltransferase | Acetyl-CoA + Glycine ⇌ L-2-Amino-3-oxobutanoate + CoA | cytosol | 2.3.1.37 | WP_014985798.1 or WP_014987298.1 | -
L-serine deaminase | L-Serine → Ammonium + Pyruvate | cytosol | 4.3.1.19 | WP_014983534.1 or WP_014984502.1 | -
D-serine deaminase | D-Serine → Ammonium + Pyruvate | cytosol | 4.3.1.18 | WP_014984502.1 | -
L-threonine dehydrogenase | NAD+ + L-Threonine → L-2-Amino-3-oxobutanoate + H+ + NADH | cytosol | 1.1.1.103 | WP_014985824.1 | -